Pathway: Glycerolipid metabolism - Uruburuella suis
KEGG pathway usu00561
Organism: Uruburuella suis (Prokaryotes > Bacteria > Betaproteobacteria > Uruburuella)
Genes are placed on KEGG's reference pathway by orthology. The organism may not use every step.
Class: Metabolism > Lipid metabolism

Reactions
- 1-Acyl-sn-glycerol 3-phosphate => Phosphatidate. Phosphatidate + CoA <=> 1-Acyl-sn-glycerol 3-phosphate + Acyl-CoA (R02241, EC 2.3.1.51). Catalysed by 1-acyl-sn-glycerol-3-phosphate acyltransferase: LVJ78_03080, LVJ78_05765, LVJ78_10190.
- Glycerol => sn-Glycerol 3-phosphate. ATP + Glycerol <=> ADP + sn-Glycerol 3-phosphate (R00847, EC 2.7.1.30). Catalysed by glycerol kinase: glpK (LVJ78_06965).
- Acyl phosphate + sn-Glycerol 3-phosphate => 1-Acyl-sn-glycerol 3-phosphate. Acyl phosphate + sn-Glycerol 3-phosphate <=> 1-Acyl-sn-glycerol 3-phosphate + Orthophosphate (R12241, EC 2.3.1.275). Catalysed by acyl phosphate:glycerol-3-phosphate acyltransferase: plsY (LVJ78_05715).
- 1,2-Diacyl-sn-glycerol => Phosphatidate. ATP + 1,2-Diacyl-sn-glycerol <=> ADP + Phosphatidate (R02240, EC 2.7.1.107). Catalysed by diacylglycerol kinase (ATP): LVJ78_06095, LVJ78_06100.
- Glycerol <=> Glycerone. Glycerol + NAD+ <=> Glycerone + NADH + H+ (R01034, EC 1.1.1.6). Catalysed by glycerol dehydrogenase: LVJ78_11095.
- D-Glyceraldehyde <=> D-Glycerate. D-Glyceraldehyde + NAD+ + H2O <=> D-Glycerate + NADH + H+ (R01752, EC 1.2.1.3). Catalysed by aldehyde dehydrogenase (NAD+): LVJ78_02870, LVJ78_05270.
- D-Glycerate => 2-Phospho-D-glycerate. D-Glycerate + ATP <=> 2-Phospho-D-glycerate + ADP (R08572, EC 2.7.1.165). Catalysed by glycerate 2-kinase: LVJ78_08380.
- Glycerol <=> D-Glyceraldehyde. Glycerol + NADP+ <=> D-Glyceraldehyde + NADPH + H+ (R01041, EC 1.1.1.2). Catalysed by alcohol dehydrogenase (NADP+): LVJ78_08360.
- Acyl-[acyl-carrier protein] => Acyl phosphate. Acyl-[acyl-carrier protein] + Orthophosphate <=> Acyl phosphate + Acyl-carrier protein (R12240, EC 2.3.1.274). Catalysed by phosphate acyltransferase: plsX (LVJ78_03800).
